# Tryptophan metabolism - Corynebacterium singulare
KEGG pathway csx00380
Organism: Corynebacterium singulare (Prokaryotes > Bacteria > Actinomycetota > Corynebacterium)
Genes are placed on KEGG's reference pathway by orthology. The organism may not use every step.
Class: Metabolism > Amino acid metabolism

Reactions:
* 3-Hydroxyanthranilate => Cinnavalininate. 2 3-Hydroxyanthranilate + 4 Oxygen <=> Cinnavalininate + 2 Superoxide + 2 Hydrogen peroxide + 2 H+ (R02670, EC 1.11.1.6). Catalysed by catalase: katA (CSING_01025).
* (Indol-3-yl)acetamide => Indole-3-acetate. (Indol-3-yl)acetamide + H2O <=> Indole-3-acetate + Ammonia (R03096, EC 3.5.1.4). Catalysed by amidase: CSING_12525.
* 2-Oxoadipate => Glutaryl-CoA. 2-Oxoadipate + CoA + NAD+ <=> Glutaryl-CoA + CO2 + NADH + H+ (R01933, EC 1.2.1.-). Catalysed by dihydrolipoyl dehydrogenase: lpd (CSING_01495).
* Glutaryl-CoA => Crotonoyl-CoA. Glutaryl-CoA + Electron-transferring flavoprotein <=> Crotonoyl-CoA + Reduced electron-transferring flavoprotein + CO2 (R02488, EC 1.3.8.6). Catalysed by glutaryl-CoA dehydrogenase: CSING_03195.
* Acetoacetyl-CoA => Acetyl-CoA. 2 Acetyl-CoA <=> CoA + Acetoacetyl-CoA (R00238, EC 2.3.1.9). Catalysed by acetyl-CoA C-acetyltransferase: bktB (CSING_03210), fadA2 (CSING_11210).
